MapMan bin: Phytohormone action > gibberellin > transport > multi-functional transporter (NPF3.1)
Species: Cucumis sativus
Database: MapMan bin assignment (MapMan store resource 536)
Identifier: 11.6.4.1
Parent bin: Phytohormone action > gibberellin > transport

Genes assigned to this bin (1):
- csav3_6g003430
